Organism: Cucumis sativus L.
Source: MapMan bin assignment (PLAZA 5.0)

Genes assigned to this bin (9):
CsaV3_3G035040, CsaV3_3G017120, CsaV3_3G009000, CsaV3_3G022330, CsaV3_4G024760, CsaV3_5G026390, CsaV3_5G004630, CsaV3_1G033580, CsaV3_2G015980

MapMan bin: Cytoskeleton organisation > microfilament network > actin polymerisation > actin-depolymerizing factor (ADF)
Identifier: 20.2.2.8
Parent bin: Cytoskeleton organisation > microfilament network > actin polymerisation
